Organism: Solanum lycopersicum

Ligands in cell-cell communication lists:
1. K4D7Q5: listed by PlantPhoneDB; from orthologs

Receptor: K4B418